A KEGG organism pathway
Organism: Rouxiella badensis subsp. acadiensis (Prokaryotes > Bacteria > Enterobacteria > Rouxiella)
Genes are placed on KEGG's reference pathway by orthology. The organism may not use every step.

[Reactions]
  dTDP-glucose => dTDP-4-oxo-6-deoxy-D-glucose. dTDP-glucose <=> dTDP-4-oxo-6-deoxy-D-glucose + H2O (R06513, EC 4.2.1.46). Catalysed by dTDP-glucose 4,6-dehydratase: rfbB (H2866_21155).
  Malonyl-CoA => 3,5-Dihydroxyphenylacetyl-CoA. 4 Malonyl-CoA <=> 3,5-Dihydroxyphenylacetyl-CoA + 3 CoA + 4 CO2 + H2O (R06625, EC 2.3.1.246). Catalysed by 3,5-dihydroxyphenylacetyl-CoA synthase: H2866_19105; isomerase DpgB: H2866_19110; dehydration protein DpgD: H2866_19120.
  3,5-Dihydroxyphenylacetyl-CoA => 3,5-Dihydroxyphenylglyoxylate. 3,5-Dihydroxyphenylacetyl-CoA + Oxygen <=> 3,5-Dihydroxyphenylglyoxylate + CoA (R06624, EC 1.13.11.80). Catalysed by (3,5-dihydroxyphenyl)acetyl-CoA 1,2-dioxygenase: H2866_19115.
  3,5-Dihydroxyphenylglyoxylate => 3,5-Dihydroxy-phenylglycine. 3,5-Dihydroxy-phenylglycine + 2-Oxoglutarate <=> 3,5-Dihydroxyphenylglyoxylate + L-Glutamate (R06634, EC 2.6.1.103). Catalysed by (S)-3,5-dihydroxyphenylglycine transaminase: H2866_19100.
  L-Tyrosine + 4-Hydroxyphenylglyoxylate => 3-(4-Hydroxyphenyl)pyruvate + L-4-Hydroxyphenylglycine. 4-Hydroxyphenylglyoxylate + L-Tyrosine <=> L-4-Hydroxyphenylglycine + 3-(4-Hydroxyphenyl)pyruvate (R06626, EC 2.6.1.103). Catalysed by (S)-3,5-dihydroxyphenylglycine transaminase: H2866_19100.

Name of this pathway: Biosynthesis of vancomycin group antibiotics - Rouxiella badensis subsp. acadiensis
KEGG pathway rbad01055
Class: Metabolism > Metabolism of terpenoids and polyketides
